A KEGG organism pathway
Organism: Bacillus siamensis (Prokaryotes > Bacteria > Bacilli > Bacillus)
Derived from the reference map by orthology, which does not show that the pathway is active here.

Reaction sequence 1:
1) L-Aspartate => 4-Phospho-L-aspartate. ATP + L-Aspartate <=> ADP + 4-Phospho-L-aspartate (R00480, EC 2.7.2.4). Catalysed by aspartate kinase: CWD84_06675, CWD84_12925, CWD84_20005.
2) 4-Phospho-L-aspartate => L-Aspartate 4-semialdehyde. L-Aspartate 4-semialdehyde + Orthophosphate + NADP+ <=> 4-Phospho-L-aspartate + NADPH + H+ (R02291, EC 1.2.1.11). Catalysed by aspartate-semialdehyde dehydrogenase: asd (CWD84_12930).
3) L-Aspartate 4-semialdehyde <=> L-Homoserine. L-Homoserine + NAD+ <=> L-Aspartate 4-semialdehyde + NADH + H+ (R01773, EC 1.1.1.3). Catalysed by homoserine dehydrogenase: CWD84_04560. Alternatively: L-Homoserine + NADP+ <=> L-Aspartate 4-semialdehyde + NADPH + H+ (R01775, EC 1.1.1.3). Catalysed by homoserine dehydrogenase: CWD84_04560.
4) L-Homoserine => O-Phospho-L-homoserine. ATP + L-Homoserine <=> ADP + O-Phospho-L-homoserine (R01771, EC 2.7.1.39). Catalysed by homoserine kinase: CWD84_04570.
5) O-Phospho-L-homoserine => L-Threonine. O-Phospho-L-homoserine + H2O <=> L-Threonine + Orthophosphate (R01466, EC 4.2.3.1). Catalysed by threonine synthase: CWD84_04565.

Reaction sequence 2:
1) Choline => Betaine aldehyde. Choline + NAD+ <=> Betaine aldehyde + NADH + H+ (R08557, EC 1.1.1.1). Catalysed by choline dehydrogenase: CWD84_05315. Alternatively: Choline + NADP+ <=> Betaine aldehyde + NADPH + H+ (R08558, EC 1.1.1.1). Catalysed by choline dehydrogenase: CWD84_05315.
2) Betaine aldehyde => Betaine. Betaine aldehyde + NAD+ + H2O <=> Betaine + NADH + 2 H+ (R02565, EC 1.2.1.8). Catalysed by betaine-aldehyde dehydrogenase: CWD84_01275, betB (CWD84_05310). Alternatively: Betaine aldehyde + NADP+ + H2O <=> Betaine + NADPH + 2 H+ (R02566, EC 1.2.1.8). Catalysed by betaine-aldehyde dehydrogenase: CWD84_01275, betB.

Reaction sequence 3:
1) 3-Phospho-D-glycerate <=> 3-Phosphonooxypyruvate. 3-Phospho-D-glycerate + NAD+ <=> 3-Phosphonooxypyruvate + NADH + H+ (R01513, EC 1.1.1.95). Catalysed by D-3-phosphoglycerate dehydrogenase / 2-oxoglutarate reductase: CWD84_10355, CWD84_11630.
2) 3-Phosphonooxypyruvate <=> O-Phospho-L-serine. O-Phospho-L-serine + 2-Oxoglutarate <=> 3-Phosphonooxypyruvate + L-Glutamate (R04173, EC 2.6.1.52). Catalysed by phosphoserine aminotransferase: CWD84_16610.
3) O-Phospho-L-serine => L-Serine. O-Phospho-L-serine + H2O <=> L-Serine + Orthophosphate (R00582, EC 3.1.3.3). Catalysed by phosphoserine phosphatase: CWD84_06455.

Reaction sequence 4:
1) Glycine + Lipoylprotein <=> [Protein]-S8-aminomethyldihydrolipoyllysine + CO2 (R03425, EC 1.4.4.2). Catalysed by glycine cleavage system P protein (glycine dehydrogenase) subunit 1: CWD84_09505; glycine cleavage system P protein (glycine dehydrogenase) subunit 2: CWD84_09510.
2) [Protein]-S8-aminomethyldihydrolipoyllysine + Tetrahydrofolate <=> Dihydrolipoylprotein + 5,10-Methylenetetrahydrofolate + Ammonia (R04125, EC 2.1.2.10). Catalysed by glycine cleavage system T protein (aminomethyltransferase): gcvT (CWD84_09500).
3) Dihydrolipoylprotein => Lipoylprotein. Dihydrolipoylprotein + NAD+ <=> Lipoylprotein + NADH + H+ (R03815, EC 1.8.1.4). Catalysed by dihydrolipoyl dehydrogenase: lpdA (CWD84_09780), lpdA (CWD84_14015), lpdA (CWD84_17915).
4) From the substrate of step 2: Glycine + Tetrahydrofolate => Ammonia + 5,10-Methylenetetrahydrofolate. Glycine + Tetrahydrofolate + NAD+ <=> 5,10-Methylenetetrahydrofolate + Ammonia + CO2 + NADH + H+ (R01221, EC 1.4.1.27). Catalysed by glycine cleavage system P protein (glycine dehydrogenase) subunit 1: CWD84_09505; glycine cleavage system P protein (glycine dehydrogenase) subunit 2: CWD84_09510; dihydrolipoyl dehydrogenase: lpdA; glycine cleavage system T protein (aminomethyltransferase): gcvT; glycine cleavage system H protein: gcvH (CWD84_04160).

Further reactions:
  Glycine <=> L-Serine. 5,10-Methylenetetrahydrofolate + Glycine + H2O <=> Tetrahydrofolate + L-Serine (R00945, EC 2.1.2.1). Catalysed by glycine hydroxymethyltransferase: CWD84_02060.
  L-Serine => Pyruvate. L-Serine <=> Pyruvate + Ammonia (R00220, EC 4.3.1.17, 4.3.1.19). Catalysed by L-serine dehydratase: sdaAA (CWD84_13380), sdaAB (CWD84_13385); threonine dehydratase: CWD84_11015.
  L-Cystathionine <=> L-Cysteine. L-Cystathionine + H2O <=> L-Cysteine + Ammonia + 2-Oxobutanoate (R01001, EC 4.4.1.1). Catalysed by cystathionine gamma-lyase / homocysteine desulfhydrase: CWD84_08705.
  Glycine <=> L-2-Amino-3-oxobutanoic acid. Acetyl-CoA + Glycine <=> CoA + L-2-Amino-3-oxobutanoic acid (R00371, EC 2.3.1.29). Catalysed by glycine C-acetyltransferase: CWD84_12805.
  L-Threonine => 2-Oxobutanoate. L-Threonine <=> 2-Oxobutanoate + Ammonia (R00996, EC 4.3.1.19). Catalysed by threonine dehydratase: CWD84_11015.
  L-Threonine => L-2-Amino-3-oxobutanoic acid. L-Threonine + NAD+ <=> L-2-Amino-3-oxobutanoic acid + NADH + H+ (R01465, EC 1.1.1.103). Catalysed by threonine 3-dehydrogenase: tdh (CWD84_12810).
  L-Serine <=> D-Serine (R00589, EC 5.1.1.10). Catalysed by amino-acid racemase: CWD84_04455.
  D-Serine <=> Pyruvate. D-Serine <=> Pyruvate + Ammonia (R00221, EC 4.3.1.18). Catalysed by D-serine dehydratase: dsdA (CWD84_10000).
  L-Serine => Phosphatidylserine. CDP-diacylglycerol + L-Serine <=> CMP + Phosphatidylserine (R01800, EC 2.7.8.8). Catalysed by CDP-diacylglycerol---serine O-phosphatidyltransferase: pssA (CWD84_20645).
  L-Serine => L-Tryptophan. L-Serine + Indoleglycerol phosphate <=> L-Tryptophan + D-Glyceraldehyde 3-phosphate + H2O (R02722, EC 4.2.1.20). Catalysed by tryptophan synthase alpha chain: CWD84_10565; tryptophan synthase beta chain: trpB (CWD84_10560).
  D-Glycerate <=> Hydroxypyruvate. D-Glycerate + NAD+ <=> Hydroxypyruvate + NADH + H+ (R01388, EC 1.1.1.81). Catalysed by glyoxylate/hydroxypyruvate/2-ketogluconate reductase: CWD84_03105.
  D-Glycerate <=> Hydroxypyruvate. D-Glycerate + NADP+ <=> Hydroxypyruvate + NADPH + H+ (R01392, EC 1.1.1.79, 1.1.1.81). Catalysed by glyoxylate/hydroxypyruvate/2-ketogluconate reductase: CWD84_03105.
  D-Glycerate => 2-Phospho-D-glycerate. D-Glycerate + ATP <=> 2-Phospho-D-glycerate + ADP (R08572, EC 2.7.1.165). Catalysed by glycerate 2-kinase: CWD84_21885.
  2-Phospho-D-glycerate <=> 3-Phospho-D-glycerate (R01518, EC 5.4.2.12). Catalysed by 2,3-bisphosphoglycerate-independent phosphoglycerate mutase: CWD84_03470.

Compounds on the reference map, across all species:
CO2; Ammonia; Pyruvate; Glycine; Glyoxylate; L-Aspartate; L-Serine; L-Tryptophan; L-Cysteine; Tetrahydrofolate; 2-Oxobutanoate; Choline; 5,10-Methylenetetrahydrofolate; Hydroxypyruvate; L-Threonine; 3-Phospho-D-glycerate; Sarcosine; D-Glycerate; L-Homoserine; Creatine; 5-Aminolevulinate; L-Aspartate 4-semialdehyde; Methylglyoxal; Betaine aldehyde; Guanidinoacetate; 2-Phospho-D-glycerate; Betaine; D-Serine; 1,3-Diaminopropane; O-Phospho-L-serine; N,N-Dimethylglycine; O-Phospho-L-homoserine; [Protein]-S8-aminomethyldihydrolipoyllysine; Aminoacetone; Lipoylprotein; L-Cystathionine; Phosphatidylserine; Dihydrolipoylprotein; 4-Phospho-L-aspartate; (R)-1-Aminopropan-2-ol; 3-Phosphonooxypyruvate; L-2,4-Diaminobutanoate; L-2-Amino-3-oxobutanoic acid; L-Allothreonine; Ectoine; N(gamma)-Acetyldiaminobutyrate; 5-Hydroxyectoine; N(alpha)-Acetyl-L-2,4-diaminobutyrate; (2S,3S)-2-Acetamido-3-hydroxy-4-aminobutyrate; 4-Amino-L-allothreonine

Name of this pathway: Glycine, serine and threonine metabolism - Bacillus siamensis
KEGG pathway bsia00260
Class: Metabolism > Amino acid metabolism

Serine is derived from 3-phospho-D-glycerate, an intermediate of glycolysis, and glycine is derived from serine. Threonine is an essential amino acid, which animals cannot synthesize. In bacteria and plants, threonine is derived from aspartate.

Modules complete in this genome:
  Serine biosynthesis, glycerate-3P => serine (M00020)
  Threonine biosynthesis, aspartate => homoserine => threonine (M00018)
  Betaine biosynthesis, choline => betaine (M00555)
  Glycine cleavage system (M00621)

Related pathways:
  Glycolysis / Gluconeogenesis; Citrate cycle (TCA cycle); Purine metabolism; Alanine, aspartate and glutamate metabolism; Cysteine and methionine metabolism; Valine, leucine and isoleucine biosynthesis; Lysine biosynthesis; Arginine and proline metabolism; Cyanoamino acid metabolism; D-Amino acid metabolism; Glycerophospholipid metabolism; Sphingolipid metabolism; Pyruvate metabolism; Glyoxylate and dicarboxylate metabolism; Propanoate metabolism; Methane metabolism; Porphyrin metabolism; Sulfur metabolism
